One subsystem of EMBL GEMs bacterium endosymbiont of Mortierella elongata FMR23 6, a genome-scale metabolic model of bacterium endosymbiont of Mortierella elongata FMR23 6: 35 reactions and 15 genes.
The model file names no subsystems; reactions are grouped by the subsystem or pathway that their identifiers have in BiGG, VMH, KEGG or MetaCyc, so a group may be only a fragment of its pathway.

1. Acetyl-CoA C-acyltransferase (decanoyl-CoA) (r), EC 2.3.1.9
   3-Oxododecanoyl-CoA + Coenzyme A -> Acetyl-CoA + Decanoyl-CoA (n-C10:0CoA)  (cytosol)
   Genes: WP_045365956.1

2. Acetyl-CoA C-acetyltransferase, EC 2.3.1.9
   2 Acetyl-CoA <-> Acetoacetyl-CoA + Coenzyme A  (cytosol)
   Genes: WP_045365956.1

3. Acetyl-CoA C-acyltransferase (butanoyl-CoA) (r), EC 2.3.1.9
   Acetyl-CoA + Butanoyl-CoA <-> 3-Oxohexanoyl-CoA + Coenzyme A  (cytosol)
   Genes: WP_045365956.1

4. 3-hydroxyacyl-CoA dehydrogenase (3-oxohexanoyl-CoA), EC 1.1.1.35
   3-Oxohexanoyl-CoA + H+ + Nicotinamide adenine dinucleotide - reduced <-> (S)-3-Hydroxyhexanoyl-CoA + Nicotinamide adenine dinucleotide  (cytosol)
   Genes: WP_045363296.1

5. Acetyl-CoA C-acyltransferase (hexanoyl-CoA) (r), EC 2.3.1.9
   Acetyl-CoA + Hexanoyl-CoA (n-C6:0CoA) <-> 3-Oxooctanoyl-CoA + Coenzyme A  (cytosol)
   Genes: WP_045365956.1

6. 3-hydroxyacyl-CoA dehydrogenase (3-oxooctanoyl-CoA), EC 1.1.1.35
   3-Oxooctanoyl-CoA + H+ + Nicotinamide adenine dinucleotide - reduced <-> (S)-3-Hydroxyoctanoyl-CoA + Nicotinamide adenine dinucleotide  (cytosol)
   Genes: WP_045363296.1

7. 3-hydroxyacyl-CoA dehydratase (3-hydroxyoctanoyl-CoA), EC 4.2.1.74
   (S)-3-Hydroxyoctanoyl-CoA <-> H2O + Trans-Oct-2-enoyl-CoA  (cytosol)

8. Acyl-CoA dehydrogenase (octanoyl-CoA), EC 1.3.99.3
   Flavin adenine dinucleotide oxidized + Octanoyl-CoA (n-C8:0CoA) <-> Flavin adenine dinucleotide reduced + Trans-Oct-2-enoyl-CoA  (cytosol)
   Genes: WP_045363300.1

9. Acetyl-CoA C-acyltransferase (octanoyl-CoA) (r), EC 2.3.1.9
   Acetyl-CoA + Octanoyl-CoA (n-C8:0CoA) <-> 3-Oxodecanoyl-CoA + Coenzyme A  (cytosol)
   Genes: WP_045365956.1

10. 3-hydroxyacyl-CoA dehydrogenase (3-oxodecanoyl-CoA), EC 1.1.1.35
   3-Oxodecanoyl-CoA + H+ + Nicotinamide adenine dinucleotide - reduced <-> (S)-3-Hydroxydecanoyl-CoA + Nicotinamide adenine dinucleotide  (cytosol)
   Genes: WP_045363296.1

11. Acetyl-CoA C-acyltransferase (dodecanoyl-CoA) (r), EC 2.3.1.9
   Acetyl-CoA + Dodecanoyl-CoA (n-C12:0CoA) <-> 3-Oxotetradecanoyl-CoA + Coenzyme A  (cytosol)
   Genes: WP_045365956.1

12. 3-hydroxyacyl-CoA dehydrogenase (3-oxotetradecanoyl-CoA), EC 1.1.1.35
   3-Oxotetradecanoyl-CoA + H+ + Nicotinamide adenine dinucleotide - reduced <-> (S)-3-Hydroxytetradecanoyl-CoA + Nicotinamide adenine dinucleotide  (cytosol)
   Genes: WP_045363296.1

13. Acetyl-CoA C-acyltransferase (tetradecanoyl-CoA) (r), EC 2.3.1.9
   Acetyl-CoA + Tetradecanoyl-CoA (n-C14:0CoA) <-> 3-Oxohexadecanoyl-CoA + Coenzyme A  (cytosol)
   Genes: WP_045365956.1

14. 3-hydroxyacyl-CoA dehydrogenase (3-oxohexadecanoyl-CoA), EC 1.1.1.35
   3-Oxohexadecanoyl-CoA + H+ + Nicotinamide adenine dinucleotide - reduced <-> (S)-3-Hydroxyhexadecanoyl-CoA + Nicotinamide adenine dinucleotide  (cytosol)
   Genes: WP_045363296.1

15. 3-hydroxyacyl-CoA dehydratase (3-hydroxyhexadecanoyl-CoA), EC 4.2.1.74
   (S)-3-Hydroxyhexadecanoyl-CoA <-> H2O + Trans-Hexadec-2-enoyl-CoA  (cytosol)

16. Acyl-CoA dehydrogenase (hexadecanoyl-CoA), EC 1.3.99.3
   Flavin adenine dinucleotide oxidized + Palmitoyl-CoA (n-C16:0CoA) <-> Flavin adenine dinucleotide reduced + Trans-Hexadec-2-enoyl-CoA  (cytosol)
   Genes: WP_045363300.1

17. Acetyl-CoA carboxylase, EC 6.4.1.2
   Acetyl-CoA + ATP + Bicarbonate -> ADP + H+ + Malonyl-CoA + Phosphate  (cytosol)
   Genes: WP_026920600.1 and WP_026921336.1 and WP_026921373.1 and WP_045364759.1

18. Malonyl-CoA-ACP transacylase, EC 2.3.1.86
   Acyl carrier protein + Malonyl-CoA <-> Coenzyme A + Malonyl-[acyl-carrier protein]  (cytosol)
   Genes: WP_045363000.1 or (WP_026920964.1 and WP_045363000.1)

19. Fatty acid biosynthesis (n-C12:0)
   Acetoacetyl-ACP + 14 H+ + 4 Malonyl-[acyl-carrier protein] + 10 Nicotinamide adenine dinucleotide phosphate - reduced -> 4 Acyl carrier protein + 4 CO2 + Dodecanoyl-ACP (n-C12:0ACP) + 5 H2O + 10 Nicotinamide adenine dinucleotide phosphate  (cytosol)
   Genes: WP_026920965.1 and WP_026921859.1 and WP_045362682.1 and WP_045362998.1

20. Acetyl-CoA ACP transacylase, EC 2.3.1.86
   Acyl carrier protein + Acetyl-CoA <-> Acetyl-ACP + Coenzyme A  (cytosol)
   Genes: WP_045362093.1 or WP_045362998.1 or WP_045363003.1 or (WP_026920964.1 and WP_045363003.1)

21. Beta-ketoacyl-ACP synthase, EC 2.3.1.86
   Acetyl-ACP + H+ + Malonyl-[acyl-carrier protein] -> Acyl carrier protein + Acetoacetyl-ACP + CO2  (cytosol)
   Genes: WP_045362093.1 or WP_045362998.1

22. Fatty acid biosynthesis (n-C14:0)
   Acetoacetyl-ACP + 17 H+ + 5 Malonyl-[acyl-carrier protein] + 12 Nicotinamide adenine dinucleotide phosphate - reduced -> 5 Acyl carrier protein + 5 CO2 + 6 H2O + Myristoyl-ACP (n-C14:0ACP) + 12 Nicotinamide adenine dinucleotide phosphate  (cytosol)
   Genes: WP_026920965.1 and WP_026921859.1 and WP_045362682.1 and WP_045362998.1

23. Fatty acid biosynthesis (n-C16:0)
   Acetoacetyl-ACP + 20 H+ + 6 Malonyl-[acyl-carrier protein] + 14 Nicotinamide adenine dinucleotide phosphate - reduced -> 6 Acyl carrier protein + 6 CO2 + 7 H2O + 14 Nicotinamide adenine dinucleotide phosphate + Palmitoyl-ACP (n-C16:0ACP)  (cytosol)
   Genes: WP_026920965.1 and WP_026921859.1 and WP_045362682.1 and WP_045362998.1

24. 3-hydroxy-myristoyl-ACP synthesis
   Dodecanoyl-ACP (n-C12:0ACP) + 2 H+ + Malonyl-[acyl-carrier protein] + Nicotinamide adenine dinucleotide phosphate - reduced -> (R)-3-Hydroxytetradecanoyl-[acyl-carrier protein] + Acyl carrier protein + CO2 + Nicotinamide adenine dinucleotide phosphate  (cytosol)
   Genes: WP_026920965.1 and WP_045362998.1

25. Beta-ketoacyl-ACP synthase (2), EC 2.3.1.180
   Acetyl-CoA + H+ + Malonyl-[acyl-carrier protein] -> Acetoacetyl-ACP + CO2 + Coenzyme A  (cytosol)
   Genes: WP_045362093.1 or WP_045362998.1 or WP_045363003.1

26. Malonyl-ACP decarboxylase, EC 4.1.1.87
   H+ + Malonyl-[acyl-carrier protein] -> Acetyl-ACP + CO2  (cytosol)
   Genes: WP_045362093.1 or WP_045362998.1

27. Acyl-CoA dehydrogenase (decanoyl-CoA), EC 1.3.99.3
   Decanoyl-CoA (n-C10:0CoA) + Flavin adenine dinucleotide oxidized <-> Trans-Dec-2-enoyl-CoA + Flavin adenine dinucleotide reduced  (cytosol)
   Genes: WP_045363300.1

28. Acyl-CoA dehydrogenase (butanoyl-CoA), EC 1.3.99.3
   Butanoyl-CoA + Flavin adenine dinucleotide oxidized <-> Crotonoyl-CoA + Flavin adenine dinucleotide reduced  (cytosol)
   Genes: WP_045363300.1

29. Acyl-CoA dehydrogenase (hexanoyl-CoA), EC 1.3.99.3
   Flavin adenine dinucleotide oxidized + Hexanoyl-CoA (n-C6:0CoA) <-> Flavin adenine dinucleotide reduced + Trans-Hex-2-enoyl-CoA  (cytosol)
   Genes: WP_045363300.1

30. Acyl-CoA dehydrogenase (dodecanoyl-CoA), EC 1.3.99.3
   Dodecanoyl-CoA (n-C12:0CoA) + Flavin adenine dinucleotide oxidized -> Trans-Dodec-2-enoyl-CoA + Flavin adenine dinucleotide reduced  (cytosol)
   Genes: WP_045363300.1

31. 3-hydroxyacyl-CoA dehydratase (3-hydroxydodecanoyl-CoA), EC 4.2.1.74
   (S)-3-Hydroxydodecanoyl-CoA <-> Trans-Dodec-2-enoyl-CoA + H2O  (cytosol)

32. Acyl-CoA dehydrogenase (tetradecanoyl-CoA), EC 1.3.99.3
   Flavin adenine dinucleotide oxidized + Tetradecanoyl-CoA (n-C14:0CoA) <-> Flavin adenine dinucleotide reduced + Trans-Tetradec-2-enoyl-CoA  (cytosol)
   Genes: WP_045363300.1

33. Acyl-CoA dehydrogenase (octadecanoyl-CoA)
   Flavin adenine dinucleotide oxidized + Stearoyl-CoA (n-C18:0CoA) <-> Flavin adenine dinucleotide reduced + Trans-Octadec-2-enoyl-CoA  (cytosol)
   Genes: WP_045363300.1

34. 3-cis-2-trans-enoyl-CoA isomerase, EC 5.3.3.8
   Octadecenoyl-CoA (n-C18:1CoA) <-> Trans-Octadec-2-enoyl-CoA  (cytosol)

35. 3-hydroxyacyl-CoA dehydrogenase (3-oxododecanoyl-CoA), EC 1.1.1.35
   3-Oxododecanoyl-CoA + H+ + Nicotinamide adenine dinucleotide - reduced <-> (S)-3-Hydroxydodecanoyl-CoA + Nicotinamide adenine dinucleotide  (cytosol)
   Genes: WP_045363296.1

Subsystem: Membrane Lipid Metabolism